TRNA-queuosine biosynthesis in Hypericibacter terrae

Class: tRNA modification. Proteins placed by automatic annotation (unreviewed entries).

Member: preQ1 synthase (EC 1.7.1.13). Genes: queF (FRZ44_04010, A0A5J6MDG1)
  7-aminomethyl-7-carbaguanine + 2 NADP(+) = 7-cyano-7-carbaguanine + 2 NADPH + 3 H(+) [RHEA:13409]
Member: tRNA-guanosine(34) preQ1 transglycosylase (EC 2.4.2.29). Genes: tgt (FRZ44_04020, A0A5J6MCV8)
  7-aminomethyl-7-carbaguanine + guanosine(34) in tRNA = 7-aminomethyl-7-carbaguanosine(34) in tRNA + guanine [RHEA:24104]
Member: S-adenosylmethionine:tRNA ribosyltransferase-isomerase (EC 2.4.99.17). Genes: queA (FRZ44_04030, A0A5J6MCR2)
  7-aminomethyl-7-carbaguanosine(34) in tRNA + S-adenosyl-L-methionine = epoxyqueuosine(34) in tRNA + adenine + L-methionine + 2 H(+) [RHEA:32155]
Member: epoxyqueuosine reductase (EC 1.17.99.6). Genes: queG (FRZ44_04000, A0A5J6MFV1)
  epoxyqueuosine(34) in tRNA + AH2 = queuosine(34) in tRNA + A + H2O [RHEA:32159]
